A KEGG organism pathway
Organism: Streptococcus rubneri (Prokaryotes > Bacteria > Bacilli > Streptococcus)
Genes are placed on KEGG's reference pathway by orthology. The organism may not use every step.
Only part of this genome's gene assignments is listed here.

[Reaction sequence 1 (genes listed for only part of it)]
(1) CO2 + D-Ribulose 1,5-bisphosphate => 3-Phospho-D-glycerate. Reaction R00024.
(2) 3-Phospho-D-glycerate => 3-Phospho-D-glyceroyl phosphate. ATP + 3-Phospho-D-glycerate <=> ADP + 3-Phospho-D-glyceroyl phosphate (R01512, EC 2.7.2.3). Catalysed by phosphoglycerate kinase: LPB404_09545.
(3) 3-Phospho-D-glyceroyl phosphate => D-Glyceraldehyde 3-phosphate. D-Glyceraldehyde 3-phosphate + Orthophosphate + NAD+ <=> 3-Phospho-D-glyceroyl phosphate + NADH + H+ (R01061, EC 1.2.1.12). Catalysed by glyceraldehyde 3-phosphate dehydrogenase (phosphorylating): gap (LPB404_09550).
(4) D-Glyceraldehyde 3-phosphate <=> Glycerone phosphate (R01015, EC 5.3.1.1). Catalysed by triosephosphate isomerase (TIM): tpiA (LPB404_07205).
(5) D-Glyceraldehyde 3-phosphate + Glycerone phosphate => D-Fructose 1,6-bisphosphate. D-Fructose 1,6-bisphosphate <=> Glycerone phosphate + D-Glyceraldehyde 3-phosphate (R01068, EC 4.1.2.13). Catalysed by fructose-bisphosphate aldolase, class II: LPB404_02520.
(6) D-Fructose 1,6-bisphosphate => D-Fructose 6-phosphate. Reaction R00762.
(7) D-Fructose 6-phosphate + D-Glyceraldehyde 3-phosphate => D-Erythrose 4-phosphate + D-Xylulose 5-phosphate. Reaction R01067.
(8) D-Erythrose 4-phosphate + Glycerone phosphate => Sedoheptulose 1,7-bisphosphate. Sedoheptulose 1,7-bisphosphate <=> Glycerone phosphate + D-Erythrose 4-phosphate (R01829, EC 4.1.2.13). Catalysed by fructose-bisphosphate aldolase, class II: LPB404_02520.
(9) From the product of step 7: D-Erythrose 4-phosphate + D-Fructose 6-phosphate => Sedoheptulose 7-phosphate + D-Glyceraldehyde 3-phosphate. Reaction R08575.
(10) From the product of step 8: Sedoheptulose 1,7-bisphosphate => Sedoheptulose 7-phosphate. Reaction R01845.
(11) Sedoheptulose 7-phosphate + D-Glyceraldehyde 3-phosphate => D-Ribose 5-phosphate + D-Xylulose 5-phosphate. Reaction R01641.
(12) D-Ribose 5-phosphate <=> D-Ribulose 5-phosphate (R01056, EC 5.3.1.6). Catalysed by ribose 5-phosphate isomerase A: rpiA (LPB404_05170).
(13) From the product of step 11: D-Xylulose 5-phosphate => D-Ribulose 5-phosphate. D-Ribulose 5-phosphate <=> D-Xylulose 5-phosphate (R01529, EC 5.1.3.1). Catalysed by ribulose-phosphate 3-epimerase: rpe (LPB404_09595).
(14) D-Ribulose 5-phosphate => D-Ribulose 1,5-bisphosphate. Reaction R01523.

[Further reactions]
* Phosphoenolpyruvate => Oxaloacetate. Orthophosphate + Oxaloacetate <=> H2O + Phosphoenolpyruvate + CO2 (R00345, EC 4.1.1.31). Catalysed by phosphoenolpyruvate carboxylase: ppc (LPB404_07215).

Name of this pathway: Carbon fixation in photosynthetic organisms - Streptococcus rubneri
KEGG pathway srun00710
Class: Metabolism > Energy metabolism
